Vesicle trafficking > anterograde trafficking
Chenopodium quinoa, MapMan bin assignment (MapMan store resource 546)

Identifier: 22.1
Parent bin: Vesicle trafficking
Child terms with annotated genes: Vesicle trafficking > anterograde trafficking > Coat protein II (COPII) coatomer machinery (46); Vesicle trafficking > anterograde trafficking > protein cargo receptor activities (22); Vesicle trafficking > anterograde trafficking > vesicle tethering (11); Vesicle trafficking > anterograde trafficking > vacuolar protein sorting (16)

Vesicle trafficking > anterograde trafficking > Coat protein II (COPII) coatomer machinery (46):
aur62000607-ra, aur62000676-ra, aur62003375-ra, aur62004160-ra, aur62005277-ra, aur62006112-ra, aur62006285-ra, aur62006958-ra, aur62007213-ra, aur62007519-ra, aur62009426-ra, aur62009427-ra, aur62011142-ra, aur62011187-ra, aur62011821-ra, aur62012414-ra, aur62012720-ra, aur62013298-ra, aur62013345-ra, aur62013687-ra, aur62014522-ra, aur62016088-ra, aur62016134-ra, aur62017155-ra, aur62018788-ra,
aur62019376-ra, aur62021936-ra, aur62022201-ra, aur62023105-ra, aur62023333-ra, aur62024665-ra, aur62026334-ra, aur62029455-ra, aur62031536-ra, aur62031909-ra, aur62035035-ra, aur62035650-ra, aur62035955-ra, aur62038011-ra, aur62041408-ra, aur62041409-ra, aur62042797-ra, aur62043468-ra, aur62043758-ra, aur62043807-ra, aur62044032-ra

Vesicle trafficking > anterograde trafficking > protein cargo receptor activities (22):
- aur62005836-ra
- aur62014270-ra
- aur62014997-ra
- aur62017122-ra
- aur62017376-ra
- aur62023646-ra
- aur62024372-ra
- aur62024486-ra
- aur62025816-ra
- aur62025967-ra
- aur62026071-ra
- aur62029124-ra
- aur62029534-ra
- aur62032396-ra
- aur62032398-ra
- aur62032830-ra
- aur62034682-ra
- aur62035875-ra
- aur62036475-ra
- aur62038284-ra
- aur62042256-ra
- aur62042257-ra

Vesicle trafficking > anterograde trafficking > vesicle tethering (11):
aur62013718-ra, aur62022430-ra, aur62030012-ra, aur62007507-ra, aur62006779-ra, aur62039960-ra, aur62000434-ra, aur62039306-ra, aur62000928-ra, aur62004123-ra, aur62005042-ra

Vesicle trafficking > anterograde trafficking > vacuolar protein sorting (16):
aur62003160-ra aur62003635-ra aur62004638-ra aur62006422-ra aur62007980-ra aur62010968-ra aur62017945-ra aur62021478-ra aur62022698-ra aur62027382-ra aur62029771-ra aur62031297-ra aur62034091-ra aur62038709-ra aur62039889-ra aur62040330-ra
